One carbon pool by folate - Fervidobacterium islandicum
KEGG pathway fia00670
Organism: Fervidobacterium islandicum (Prokaryotes > Bacteria > Thermotogota > Fervidobacterium)
Derived from the reference map by orthology, which does not show that the pathway is active here.
Class: Metabolism > Metabolism of cofactors and vitamins

[C1-unit interconversion, prokaryotes (module M00140, complete in this genome)]
1) Tetrahydrofolate <=> 5,10-Methylenetetrahydrofolate. 5,10-Methylenetetrahydrofolate + Glycine + H2O <=> Tetrahydrofolate + L-Serine (R00945, EC 2.1.2.1). Catalysed by glycine hydroxymethyltransferase: NA23_01915.
2) 5,10-Methylenetetrahydrofolate <=> 5,10-Methenyltetrahydrofolate. 5,10-Methylenetetrahydrofolate + NADP+ <=> 5,10-Methenyltetrahydrofolate + NADPH (R01220, EC 1.5.1.5). Catalysed by methylenetetrahydrofolate dehydrogenase (NADP+) / methenyltetrahydrofolate cyclohydrolase: NA23_08635.
3) 5,10-Methenyltetrahydrofolate <=> 10-Formyltetrahydrofolate. 5,10-Methenyltetrahydrofolate + H2O <=> 10-Formyltetrahydrofolate + H+ (R01655, EC 3.5.4.9). Catalysed by methylenetetrahydrofolate dehydrogenase (NADP+) / methenyltetrahydrofolate cyclohydrolase: NA23_08635; methenyltetrahydrofolate cyclohydrolase: NA23_07260.
4) 10-Formyltetrahydrofolate <=> Tetrahydrofolate. Tetrahydrofolate + Formate + ATP <=> ADP + Orthophosphate + 10-Formyltetrahydrofolate (R00943, EC 6.3.4.3). Catalysed by formate--tetrahydrofolate ligase: NA23_06840.

[Further reactions]
- 5-Methyltetrahydrofolate <=> Tetrahydrofolate. 5-Methyltetrahydrofolate + L-Homocysteine <=> Tetrahydrofolate + L-Methionine (R00946, EC 2.1.1.13). Catalysed by 5-methyltetrahydrofolate--homocysteine methyltransferase: NA23_04810.
- Tetrahydrofolate <=> 5,10-Methylenetetrahydrofolate. [Protein]-S8-aminomethyldihydrolipoyllysine + Tetrahydrofolate <=> Dihydrolipoylprotein + 5,10-Methylenetetrahydrofolate + Ammonia (R04125, EC 2.1.2.10). Catalysed by glycine cleavage system T protein (aminomethyltransferase): gcvT (NA23_05440).
- Dihydrofolate <=> Tetrahydrofolate. Tetrahydrofolate + NAD+ <=> Dihydrofolate + NADH + H+ (R00936, EC 1.5.1.3). Catalysed by dihydrofolate reductase: NA23_00130.
- Dihydrofolate <=> Tetrahydrofolate. Tetrahydrofolate + NADP+ <=> Dihydrofolate + NADPH + H+ (R00939, EC 1.5.1.3). Catalysed by dihydrofolate reductase: NA23_00130.
- 5,10-Methylenetetrahydrofolate <=> Tetrahydrofolate. 5,10-Methylenetetrahydrofolate + dUMP + NADPH + H+ <=> Tetrahydrofolate + dTMP + NADP+ (R06613, EC 2.1.1.148). Catalysed by thymidylate synthase (FAD): thyX (NA23_08625).
- 5,10-Methylenetetrahydrofolate => 5-Methyltetrahydrofolate. 5-Methyltetrahydrofolate + NAD+ <=> 5,10-Methylenetetrahydrofolate + NADH + H+ (R07168, EC 1.5.1.54). Catalysed by methylenetetrahydrofolate reductase (NADH): NA23_08225.
- 5,10-Methenyltetrahydrofolate => Folinic acid. Folinic acid <=> 5,10-Methenyltetrahydrofolate + H2O (R02300, EC 2.1.2.10). Catalysed by glycine cleavage system T protein (aminomethyltransferase): gcvT.
- Folinic acid => 5,10-Methenyltetrahydrofolate. ATP + Folinic acid + H+ <=> ADP + Orthophosphate + 5,10-Methenyltetrahydrofolate (R02301, EC 6.3.3.2). Catalysed by glutamate formiminotransferase / 5-formyltetrahydrofolate cyclo-ligase: ftcD (NA23_05005).
- 5-Formiminotetrahydrofolate <=> Tetrahydrofolate. 5-Formiminotetrahydrofolate + L-Glutamate <=> Tetrahydrofolate + N-Formimino-L-glutamate (R02287, EC 2.1.2.5). Catalysed by glutamate formiminotransferase / 5-formyltetrahydrofolate cyclo-ligase: ftcD.
- 5,10-Methenyltetrahydrofolate => Tetrahydrofolate. 5'-Phosphoribosylglycinamide + 5,10-Methenyltetrahydrofolate + H2O <=> 5'-Phosphoribosyl-N-formylglycinamide + Tetrahydrofolate (R04326, EC 2.1.2.2). Catalysed by phosphoribosylglycinamide formyltransferase 1: purN (NA23_09825).
- Folinic acid => Tetrahydrofolate. Folinic acid + L-Glutamate <=> Tetrahydrofolate + N-Formyl-L-glutamate (R03189, EC 2.1.2.5). Catalysed by glutamate formiminotransferase / 5-formyltetrahydrofolate cyclo-ligase: ftcD.
- 10-Formyltetrahydrofolate => Tetrahydrofolate. L-Methionyl-tRNA + 10-Formyltetrahydrofolate <=> Tetrahydrofolate + N-Formylmethionyl-tRNA (R03940, EC 2.1.2.9). Catalysed by methionyl-tRNA formyltransferase: fmt (NA23_06715).
- 10-Formyltetrahydrofolate <=> Tetrahydrofolate. 10-Formyltetrahydrofolate + 5'-Phosphoribosylglycinamide <=> Tetrahydrofolate + 5'-Phosphoribosyl-N-formylglycinamide (R04325, EC 2.1.2.2). Catalysed by phosphoribosylglycinamide formyltransferase 1: purN.
- 10-Formyltetrahydrofolate <=> Tetrahydrofolate. 10-Formyltetrahydrofolate + 1-(5'-Phosphoribosyl)-5-amino-4-imidazolecarboxamide <=> Tetrahydrofolate + 1-(5'-Phosphoribosyl)-5-formamido-4-imidazolecarboxamide (R04560, EC 2.1.2.3). Catalysed by phosphoribosylaminoimidazolecarboxamide formyltransferase / IMP cyclohydrolase: NA23_07445, NA23_09835.
- Folate => Tetrahydrofolate. Tetrahydrofolate + 2 NAD+ <=> Folate + 2 NADH + 2 H+ (R00937, EC 1.5.1.3). Catalysed by dihydrofolate reductase: NA23_00130.
- Folate => Tetrahydrofolate. Tetrahydrofolate + 2 NADP+ <=> Folate + 2 NADPH + 2 H+ (R00940, EC 1.5.1.3). Catalysed by dihydrofolate reductase: NA23_00130.
- Folate <=> Dihydrofolate. Dihydrofolate + NAD+ <=> Folate + NADH + H+ (R02235, EC 1.5.1.3). Catalysed by dihydrofolate reductase: NA23_00130.
- Folate <=> Dihydrofolate. Dihydrofolate + NADP+ <=> Folate + NADPH + H+ (R02236, EC 1.5.1.3). Catalysed by dihydrofolate reductase: NA23_00130.

[Modules complete in this genome]
- C1-unit interconversion, prokaryotes (M00140)
- Glycine cleavage system (M00621)
